Siroheme biosynthesis in Achromobacter aloeverae

Class: Porphyrin-containing compound metabolism. Proteins placed by automatic annotation (unreviewed entries).

Sub-pathway: precorrin-2 from uroporphyrinogen III
Step 1 of 1: uroporphyrinogen-III C-methyltransferase (EC 2.1.1.107); precorrin-2 dehydrogenase (EC 1.3.1.76); sirohydrochlorin ferrochelatase (EC 4.99.1.4). Genes: cobA (C7R54_23485, A0A4Q1HDL5)
  uroporphyrinogen III + 2 S-adenosyl-L-methionine = precorrin-2 + 2 S-adenosyl-L-homocysteine + H(+) [RHEA:32459]
  precorrin-2 + NAD(+) = sirohydrochlorin + NADH + 2 H(+) [RHEA:15613]
  siroheme + 2 H(+) = sirohydrochlorin + Fe(2+) [RHEA:24360]

Not placed at a step:
Other members. Genes: cobA (C7R54_21320, A0A4Q1HGF0)
